Chorismate biosynthesis in Alteraurantiacibacter buctensis

Class: Metabolic intermediate biosynthesis. Proteins placed by automatic annotation (unreviewed entries).

Sub-pathway: chorismate from D-erythrose 4-phosphate and phosphoenolpyruvate
Step 2 of 7: 3-dehydroquinate synthase (EC 4.2.3.4). Genes: aroB (GRI99_12335, A0A844YZG5)
  7-phospho-2-dehydro-3-deoxy-D-arabino-heptonate = 3-dehydroquinate + phosphate [RHEA:21968]
Step 3 of 7: 3-dehydroquinate dehydratase (EC 4.2.1.10). Genes: aroQ (GRI99_13010, A0A844YZV4)
  3-dehydroquinate = 3-dehydroshikimate + H2O [RHEA:21096]
Step 4 of 7: shikimate dehydrogenase (NADP(+)) (EC 1.1.1.25). Genes: aroE (GRI99_02575, A0A844YU27), aroE (GRI99_16985, A0A844Z2W1)
  shikimate + NADP(+) = 3-dehydroshikimate + NADPH + H(+) [RHEA:17737]
Step 5 of 7: shikimate kinase (EC 2.7.1.71). Genes: aroK (GRI99_12330, A0A844YVP7), aroK (GRI99_15370, A0A844YZM3)
  shikimate + ATP = 3-phosphoshikimate + ADP + H(+) [RHEA:13121]
Step 6 of 7: 3-phosphoshikimate 1-carboxyvinyltransferase (EC 2.5.1.19). Genes: aroA (GRI99_07695, A0A844YT69)
  3-phosphoshikimate + phosphoenolpyruvate = 5-O-(1-carboxyvinyl)-3-phosphoshikimate + phosphate [RHEA:21256]
Step 7 of 7: chorismate synthase (EC 4.2.3.5). Genes: aroC (GRI99_17325, A0A844Z211)
  5-O-(1-carboxyvinyl)-3-phosphoshikimate = chorismate + phosphate [RHEA:21020]
